Alpha-ribazole biosynthesis in Streptomyces mangrovi

Class: Nucleoside biosynthesis. Proteins placed by automatic annotation (unreviewed entries).

Sub-pathway: alpha-ribazole from 5,6-dimethylbenzimidazole
Step 1 of 2: nicotinate-nucleotide--dimethylbenzimidazole phosphoribosyltransferase (EC 2.4.2.21). Genes: SAMN05192584_103308 (A0A1I3WHT5), cobT (SAMN05192584_11388, A0A1I4F232)
  5,6-dimethylbenzimidazole + nicotinate beta-D-ribonucleotide = alpha-ribazole 5'-phosphate + nicotinate + H(+) [RHEA:11196]
